Tricarboxylic acid cycle in Pogona vitticeps

Class: Carbohydrate metabolism. Proteins placed by automatic annotation (unreviewed entries).

Sub-pathway: isocitrate from oxaloacetate
Step 1 of 2: citrate synthase (unknown stereospecificity) (EC 2.3.3.16); citrate (Si)-synthase (EC 2.3.3.1). Genes: CS (A0A6J0SWI3)
  oxaloacetate + acetyl-CoA + H2O = citrate + CoA + H(+) [RHEA:16845]
Step 2 of 2: aconitate hydratase (EC 4.2.1.3). Genes: ACO2 (A0A6J0T4R1)
  citrate = D-threo-isocitrate [RHEA:10336]

Sub-pathway: succinate from succinyl-CoA (ligase route)
Step 1 of 1: succinate--CoA ligase (ADP-forming) (EC 6.2.1.5). Genes: SUCLA2 (A0A6J0VG28)
  succinate + ATP + CoA = succinyl-CoA + ADP + phosphate [RHEA:17661]
Step 1 of 1: succinate--CoA ligase (ADP-forming) (EC 6.2.1.5); succinate--CoA ligase (GDP-forming) (EC 6.2.1.4). Genes: LOC110082592 (A0A6J0U577), SUCLG1 (A0A6J0VF83)
  succinate + ATP + CoA = succinyl-CoA + ADP + phosphate [RHEA:17661]
  GTP + succinate + CoA = succinyl-CoA + GDP + phosphate [RHEA:22120]
Step 1 of 1: succinate--CoA ligase (GDP-forming) (EC 6.2.1.4). Genes: SUCLG2 (A0A6J0UDT0)
  GTP + succinate + CoA = succinyl-CoA + GDP + phosphate [RHEA:22120]

Sub-pathway: fumarate from succinate (eukaryal route)
Step 1 of 1: succinate dehydrogenase (EC 1.3.5.1). Genes: SDHA (A0A6J0VEE9)
  a quinone + succinate = fumarate + a quinol [RHEA:40523]
  (R)-malate + a quinone = enol-oxaloacetate + a quinol [RHEA:79827]
  (S)-malate + a quinone = enol-oxaloacetate + a quinol [RHEA:79831]
  a ubiquinone + succinate = a ubiquinol + fumarate [RHEA:13713]

Sub-pathway: (S)-malate from fumarate
Step 1 of 1: fumarate hydratase (EC 4.2.1.2). Genes: FH (A0A6J0VAM0)
  (S)-malate = fumarate + H2O [RHEA:12460]
